# Chromatin organisation > DNA methylation > RNA-directed DNA methylation (RdDM) pathway

Organism: Solanum tuberosum
Source: MapMan bin assignment (PLAZA 5.0)

Chromatin organisation > DNA methylation > RNA-directed DNA methylation (RdDM) pathway > methyl-DNA-binding factor (SUVH2/9) (2):
- LOC102596505 (histone-lysine N-methyltransferase family member SUVH9-like)
- LOC102578708 (histone-lysine N-methyltransferase family member SUVH9-like)

Chromatin organisation > DNA methylation > RNA-directed DNA methylation (RdDM) pathway > RDR2-polymerase accessory protein (CLSY1/2) (1):
- LOC102579983 (SNF2 domain-containing protein CLASSY 1-like)

Chromatin organisation > DNA methylation > RNA-directed DNA methylation (RdDM) pathway > de novo DNA methylase (DRM) (2):
LOC102598254 LOC102606058

Chromatin organisation > DNA methylation > RNA-directed DNA methylation (RdDM) pathway > ribonuclease (RTL2) (2):
PGSC0003DMG400014420, LOC102586573

Chromatin organisation > DNA methylation > RNA-directed DNA methylation (RdDM) pathway > siRNA-integrating factor (AGO) (2):
LOC102589875, LOC102604021

Chromatin organisation > DNA methylation > RNA-directed DNA methylation (RdDM) pathway > DNA methylation accessory complex (DDR) (9):
- LOC102588195 (protein chromatin remodeling 35-like)
- LOC107062700 (protein RDM1-like)
- PGSC0003DMG400013771
- PGSC0003DMG400032265
- PGSC0003DMG400032269
- PGSC0003DMG400039476
- PGSC0003DMG400040737
- PGSC0003DMG401028774
- PGSC0003DMG402028774

Chromatin organisation > DNA methylation > RNA-directed DNA methylation (RdDM) pathway > non-canonical RdDM pathway (3):
- LOC102591245 (protein argonaute 2-like)
- PGSC0003DMG400021212
- PGSC0003DMG402012010

Chromatin organisation > DNA methylation > RNA-directed DNA methylation (RdDM) pathway > downstream SUVH-DNAJ methylation reader complex (7):
- LOC102601580 (histone-lysine N-methyltransferase, H3 lysine-9 specific SUVH1-like)
- LOC102580540 (uncharacterized LOC102580540)
- LOC102584298 (uncharacterized LOC102584298)
- LOC102587973 (uncharacterized LOC102587973)
- LOC102579046 (histone-lysine N-methyltransferase, H3 lysine-9 specific SUVH1-like)
- LOC102593259 (uncharacterized LOC102593259)
- LOC107061266 (uncharacterized LOC107061266)

Chromatin organisation > DNA methylation > RNA-directed DNA methylation (RdDM) pathway > auxiliary factor (MORC) (4):
LOC102578288 LOC102590245 PGSC0003DMG400003538 PGSC0003DMG400031732

Chromatin organisation > DNA methylation > RNA-directed DNA methylation (RdDM) pathway > stabilization factor (SGS3) (1):
PGSC0003DMG400030985

Chromatin organisation > DNA methylation > RNA-directed DNA methylation (RdDM) pathway > regulatory protein (IDN/IDP) (6):
LOC102585012, PGSC0003DMG400023431, PGSC0003DMG401014189, LOC102598897, LOC102596562, PGSC0003DMG400004408

Chromatin organisation > DNA methylation > RNA-directed DNA methylation (RdDM) pathway > RNA polymerase-IV/V auxiliary factor (RDM4) (1):
- LOC102600926 (RNA-directed DNA methylation 4)

Chromatin organisation > DNA methylation > RNA-directed DNA methylation (RdDM) pathway > RNA polymerase-IV-positioning factor (SHH) (2):
- LOC102579829 (protein SAWADEE HOMEODOMAIN HOMOLOG 1)
- LOC102589858 (protein SAWADEE HOMEODOMAIN HOMOLOG 2-like)

Identifier: 12.5.1
Parent bin: Chromatin organisation > DNA methylation
Child terms with annotated genes: Chromatin organisation > DNA methylation > RNA-directed DNA methylation (RdDM) pathway > methyl-DNA-binding factor (SUVH2/9) (2); Chromatin organisation > DNA methylation > RNA-directed DNA methylation (RdDM) pathway > RDR2-polymerase accessory protein (CLSY1/2) (1); Chromatin organisation > DNA methylation > RNA-directed DNA methylation (RdDM) pathway > de novo DNA methylase (DRM) (2); Chromatin organisation > DNA methylation > RNA-directed DNA methylation (RdDM) pathway > ribonuclease (RTL2) (2); Chromatin organisation > DNA methylation > RNA-directed DNA methylation (RdDM) pathway > siRNA-integrating factor (AGO) (2); Chromatin organisation > DNA methylation > RNA-directed DNA methylation (RdDM) pathway > DNA methylation accessory complex (DDR) (9); Chromatin organisation > DNA methylation > RNA-directed DNA methylation (RdDM) pathway > non-canonical RdDM pathway (3); Chromatin organisation > DNA methylation > RNA-directed DNA methylation (RdDM) pathway > downstream SUVH-DNAJ methylation reader complex (7); Chromatin organisation > DNA methylation > RNA-directed DNA methylation (RdDM) pathway > auxiliary factor (MORC) (4); Chromatin organisation > DNA methylation > RNA-directed DNA methylation (RdDM) pathway > stabilization factor (SGS3) (1); Chromatin organisation > DNA methylation > RNA-directed DNA methylation (RdDM) pathway > regulatory protein (IDN/IDP) (6); Chromatin organisation > DNA methylation > RNA-directed DNA methylation (RdDM) pathway > RNA polymerase-IV/V auxiliary factor (RDM4) (1); Chromatin organisation > DNA methylation > RNA-directed DNA methylation (RdDM) pathway > RNA polymerase-IV-positioning factor (SHH) (2)
